Organism: Salmonella bongori serovar 66:z41:- str. SA19983605. Proteins placed by automatic annotation (unreviewed entries).

Sub-pathway: spermidine from putrescine
Step 1 of 1: spermidine synthase (EC 2.5.1.16). Genes: speE (LFZ56_17600, A0A248KC69)
  S-adenosyl 3-(methylsulfanyl)propylamine + putrescine = S-methyl-5'-thioadenosine + spermidine + H(+) [RHEA:12721]

Pathway: spermidine biosynthesis (amine and polyamine biosynthesis) in Salmonella bongori serovar 66:z41:- str. SA19983605.
